Pathway: Carbon fixation in photosynthetic organisms - Dyella thailandensis
KEGG pathway dtd00710
Organism: Dyella thailandensis (Prokaryotes > Bacteria > other Gammaproteobacteria > Dyella)
The steps and any description are KEGG's general ones. This genome's genes are matched to them by orthology.
Only part of this genome's gene assignments is listed here.
Class: Metabolism > Energy metabolism

[Reactions]
  3-Phospho-D-glyceroyl phosphate => D-Glyceraldehyde 3-phosphate. D-Glyceraldehyde 3-phosphate + Orthophosphate + NAD+ <=> 3-Phospho-D-glyceroyl phosphate + NADH + H+ (R01061, EC 1.2.1.12). Catalysed by glyceraldehyde 3-phosphate dehydrogenase (phosphorylating): gap (ACQVBX_17730).
